KDO(2)-lipid A biosynthesis in Mesorhizobium wenxiniae

Class: Glycolipid biosynthesis. Proteins placed by automatic annotation (unreviewed entries).

Other members. Genes: CIT31_32760 (A0A271K724), acpP (CIT31_17180, A0A271KE69)
